Clusters of the STRING functional association network
Organism: Nitratireductor aquibiodomus

Mostly uncharacterized, incl. Copper chaperone PCuAC, and Copper chaperone SCO1/SenC: A33O_22984; GCA_001696575_03556; A33O_22969; A33O_22964; A33O_22959; A33O_22954; A33O_22949; A33O_22944; A33O_22939; A33O_22929; A33O_22914; A33O_22909; A33O_22904; A33O_22899
Mixed, incl. TRAP transporter solute receptor, DctP family, and Tripartite ATP-independent periplasmic transporter complex: A33O_22954; A33O_22949; A33O_22944; A33O_22914; A33O_22909; A33O_22904
Mixed, incl. Copper chaperone PCuAC, and Copper chaperone SCO1/SenC: A33O_22984; GCA_001696575_03556; A33O_22969; A33O_22964; A33O_22959
Tripartite ATP-independent periplasmic transporter complex, and TRAP transporter large membrane protein DctM: A33O_12209; A33O_12214; A33O_12219; A33O_12224; A33O_12229; A33O_12234; A33O_10456; A33O_10451; A33O_10446; A33O_02114; A33O_02109; A33O_02104
Solute binding protein, TakP-like, and TRAP transporter large membrane protein DctM: A33O_12209; A33O_12214; A33O_12219; A33O_12224; A33O_12229; A33O_12234
Formamide metabolic process, and Guanine catabolic process: A33O_02144; hutI; A33O_02129; A33O_02124; hutU
Mixed, incl. Bordetella uptake gene, and Protein of unknown function DUF112, transmembrane: A33O_11537; A33O_06427; A33O_06422; A33O_06417; A33O_06412; A33O_01235; A33O_02558; A33O_02563; A33O_02568; A33O_02573; A33O_02583; A33O_02588; A33O_00555; A33O_00560; A33O_00565; A33O_03148; A33O_03143; A33O_03138; A33O_03043; A33O_03038; A33O_03033; A33O_03028; A33O_03023; GCA_001696575_03772; GCA_001696575_03773
Mixed, incl. Bordetella uptake gene, and Protein of unknown function DUF112, transmembrane: A33O_11537; A33O_06427; A33O_06422; A33O_06417; A33O_06412; A33O_01235; A33O_02558; A33O_02563; A33O_02568; A33O_02573; A33O_02583; A33O_02588; A33O_00555; A33O_00560; A33O_00565; A33O_03148; A33O_03143; A33O_03138
Mixed, incl. Bordetella uptake gene, and Protein of unknown function DUF112, transmembrane: A33O_11537; A33O_06427; A33O_06422; A33O_06417; A33O_06412; A33O_00555; A33O_00560; A33O_00565; A33O_03148; A33O_03143; A33O_03138
Protein of unknown function DUF1468, and Bordetella uptake gene: A33O_00555; A33O_00560; A33O_00565; A33O_03148; A33O_03143; A33O_03138
Mixed, incl. Glycerone kinase activity, and GAF domain: A33O_01235; A33O_02558; A33O_02563; A33O_02568; A33O_02573; A33O_02583; A33O_02588
Mixed, incl. Transposase activity, and Acetylornithine deacetylase activity: A33O_03043; A33O_03038; A33O_03033; A33O_03028; A33O_03023; GCA_001696575_03772; GCA_001696575_03773
Mixed, incl. Peptidase S49, and Methyltransferase domain: GCA_001696575_01679; A33O_00840; A33O_00835; A33O_00830; A33O_00815
Mostly uncharacterized, incl. DNA-templated DNA replication, and Endonuclease activity: GCA_001696575_01098; GCA_001696575_01099; GCA_001696575_01100; GCA_001696575_01101; GCA_001696575_01102; GCA_001696575_01103; GCA_001696575_01104; GCA_001696575_01106; GCA_001696575_01107; GCA_001696575_01108; GCA_001696575_01109; GCA_001696575_01110; GCA_001696575_01111; GCA_001696575_01112; GCA_001696575_01113; GCA_001696575_01114; GCA_001696575_01115; GCA_001696575_01116; GCA_001696575_01118; GCA_001696575_01119; GCA_001696575_01120; GCA_001696575_01121; GCA_001696575_01122; GCA_001696575_01123; GCA_001696575_01124; GCA_001696575_01125; GCA_001696575_01126; GCA_001696575_01127; GCA_001696575_01128; GCA_001696575_01129; GCA_001696575_01130; GCA_001696575_01131; GCA_001696575_01132; A33O_14672; A33O_14130; A33O_09874; A33O_09869; GCA_001696575_04239; GCA_001696575_04240; GCA_001696575_04241; GCA_001696575_04242; GCA_001696575_04243; GCA_001696575_04244; GCA_001696575_04245; GCA_001696575_04246; GCA_001696575_04248; GCA_001696575_04249; GCA_001696575_04250; GCA_001696575_04251; GCA_001696575_04252; GCA_001696575_04253; GCA_001696575_04254; GCA_001696575_04255; GCA_001696575_04256; GCA_001696575_04257; GCA_001696575_04258; A33O_09864; A33O_09814; A33O_09809
Mostly uncharacterized, incl. Putative phage tail protein, and Protein of unknown function (DUF2793): GCA_001696575_01120; GCA_001696575_01121; GCA_001696575_01122; GCA_001696575_01123; GCA_001696575_01124; GCA_001696575_01125; GCA_001696575_01126; GCA_001696575_01127; GCA_001696575_01128; GCA_001696575_01129; GCA_001696575_01130; GCA_001696575_01131; GCA_001696575_01132; A33O_14672; A33O_09874; A33O_09869; GCA_001696575_04239; GCA_001696575_04240; GCA_001696575_04241; GCA_001696575_04242; GCA_001696575_04243; GCA_001696575_04244; GCA_001696575_04245; GCA_001696575_04246; GCA_001696575_04248; GCA_001696575_04249; GCA_001696575_04250; GCA_001696575_04251; GCA_001696575_04252; GCA_001696575_04253; GCA_001696575_04254; GCA_001696575_04255; GCA_001696575_04256; GCA_001696575_04257; GCA_001696575_04258; A33O_09864; A33O_09814; A33O_09809
Mostly uncharacterized, incl. Putative phage tail protein, and Protein of unknown function (DUF2793): GCA_001696575_01120; GCA_001696575_01121; GCA_001696575_01122; GCA_001696575_01123; GCA_001696575_01124; GCA_001696575_01125; GCA_001696575_01126; GCA_001696575_01127; GCA_001696575_01128; GCA_001696575_01129; GCA_001696575_01130; GCA_001696575_01131; GCA_001696575_01132; A33O_14672; A33O_09874; A33O_09869; GCA_001696575_04239; GCA_001696575_04240; GCA_001696575_04241; GCA_001696575_04242; GCA_001696575_04243; GCA_001696575_04244; GCA_001696575_04245; GCA_001696575_04246; GCA_001696575_04248; GCA_001696575_04249; GCA_001696575_04250; GCA_001696575_04251; GCA_001696575_04252; GCA_001696575_04257; A33O_09814; A33O_09809
Mostly uncharacterized, incl. Biological process involved in interspecies interaction between organisms, and Amidase activity: A33O_14672; A33O_09874; A33O_09869; GCA_001696575_04239; GCA_001696575_04240; GCA_001696575_04241; GCA_001696575_04242; GCA_001696575_04243; GCA_001696575_04244; GCA_001696575_04245; GCA_001696575_04246; GCA_001696575_04248; GCA_001696575_04249; GCA_001696575_04250; GCA_001696575_04251; GCA_001696575_04252; GCA_001696575_04257; A33O_09814; A33O_09809
Mixed, incl. Biological process involved in interspecies interaction between organisms, and Amidase activity: A33O_14672; A33O_09869; GCA_001696575_04239; GCA_001696575_04240; GCA_001696575_04241; GCA_001696575_04242; GCA_001696575_04244; GCA_001696575_04245; GCA_001696575_04246; GCA_001696575_04248; GCA_001696575_04249; GCA_001696575_04250; GCA_001696575_04251; GCA_001696575_04257
Mixed, incl. Host cell, and Pentose and glucuronate interconversions: GCA_001696575_04245; GCA_001696575_04246; GCA_001696575_04248; GCA_001696575_04249; GCA_001696575_04257
Mixed, incl. Amidase activity, and Putative phage tail protein: A33O_09869; GCA_001696575_04239; GCA_001696575_04240; GCA_001696575_04241; GCA_001696575_04242
Mostly uncharacterized, incl. Putative phage tail protein, and Protein of unknown function (DUF2793): GCA_001696575_01122; GCA_001696575_01123; GCA_001696575_01124; GCA_001696575_01125; GCA_001696575_01126; GCA_001696575_01127; GCA_001696575_01128; GCA_001696575_01129; GCA_001696575_01130; GCA_001696575_01131; GCA_001696575_01132
Mixed, incl. 5-Nucleotidase/apyrase, and Pyrimidine nucleoside metabolic process: cpdB; GCA_001696575_01231; A33O_10688; A33O_22040; A33O_22045; deoA; deoB; A33O_08141; rbsK; A33O_17564; psuG
Mixed, incl. Putative phage tail protein, and Protein of unknown function (DUF2793): GCA_001696575_01124; GCA_001696575_01125; GCA_001696575_01126; GCA_001696575_01127; GCA_001696575_01128
5-Nucleotidase/apyrase, and Pyrimidine nucleoside metabolic process: cpdB; A33O_10688; A33O_22040; A33O_22045; deoA; deoB
Mostly uncharacterized, incl. Endonuclease activity: GCA_001696575_04253; GCA_001696575_04254; GCA_001696575_04255; GCA_001696575_04256; GCA_001696575_04258; A33O_09864
Mostly uncharacterized, incl. Primosome complex, and RNase H: GCA_001696575_01098; GCA_001696575_01099; GCA_001696575_01100; GCA_001696575_01101; GCA_001696575_01102; GCA_001696575_01103; GCA_001696575_01104; GCA_001696575_01106; GCA_001696575_01107; GCA_001696575_01108; GCA_001696575_01109; GCA_001696575_01110; GCA_001696575_01111; GCA_001696575_01112; GCA_001696575_01113; GCA_001696575_01114; GCA_001696575_01115; GCA_001696575_01116; GCA_001696575_01118; GCA_001696575_01119; A33O_14130
Mostly uncharacterized, incl. HIT domain, and Crossover junction endodeoxyribonuclease RuvC: GCA_001696575_01098; GCA_001696575_01099; GCA_001696575_01100; GCA_001696575_01101; GCA_001696575_01102; GCA_001696575_01103; GCA_001696575_01104; GCA_001696575_01106; GCA_001696575_01107; GCA_001696575_01108; A33O_14130
Mostly uncharacterized, incl. Crossover junction endodeoxyribonuclease RuvC: GCA_001696575_01100; GCA_001696575_01101; GCA_001696575_01102; GCA_001696575_01103; GCA_001696575_01104; GCA_001696575_01106
Mixed, incl. Primosome complex, and RNase H: GCA_001696575_01110; GCA_001696575_01111; GCA_001696575_01112; GCA_001696575_01113; GCA_001696575_01114; GCA_001696575_01115; GCA_001696575_01116
Mostly uncharacterized, incl. dUTPase, and Phage portal protein: GCA_001696575_01133; GCA_001696575_01134; GCA_001696575_01135; GCA_001696575_01136; GCA_001696575_01137; GCA_001696575_01138; GCA_001696575_01139; GCA_001696575_01140; GCA_001696575_01141; GCA_001696575_01142; GCA_001696575_01143; GCA_001696575_01144; GCA_001696575_01145; GCA_001696575_01147; GCA_001696575_01148; GCA_001696575_01149; GCA_001696575_01150; GCA_001696575_01151; GCA_001696575_01153; GCA_001696575_01154; GCA_001696575_01155; GCA_001696575_01156; GCA_001696575_01157; GCA_001696575_01158; GCA_001696575_01159; GCA_001696575_01160; GCA_001696575_01161; GCA_001696575_01162; GCA_001696575_01163; GCA_001696575_01164; GCA_001696575_01165; GCA_001696575_01166; GCA_001696575_01167; GCA_001696575_01168; GCA_001696575_01169; GCA_001696575_01170
Mostly uncharacterized, incl. dUTPase, and Protein of unknown function, DUF488: GCA_001696575_01153; GCA_001696575_01154; GCA_001696575_01155; GCA_001696575_01156; GCA_001696575_01157; GCA_001696575_01158; GCA_001696575_01159; GCA_001696575_01160; GCA_001696575_01161; GCA_001696575_01162; GCA_001696575_01163; GCA_001696575_01164; GCA_001696575_01165; GCA_001696575_01166; GCA_001696575_01167; GCA_001696575_01168; GCA_001696575_01169; GCA_001696575_01170
Mostly uncharacterized, incl. ParB-like nuclease domain: GCA_001696575_01156; GCA_001696575_01157; GCA_001696575_01158; GCA_001696575_01159; GCA_001696575_01160; GCA_001696575_01161; GCA_001696575_01162; GCA_001696575_01163
Mixed, incl. dUTPase, and Protein of unknown function, DUF488: GCA_001696575_01164; GCA_001696575_01165; GCA_001696575_01166; GCA_001696575_01167; GCA_001696575_01168; GCA_001696575_01169
Mostly uncharacterized, incl. Phage portal protein, and Site-specific DNA-methyltransferase (adenine-specific) activity: GCA_001696575_01133; GCA_001696575_01134; GCA_001696575_01135; GCA_001696575_01136; GCA_001696575_01137; GCA_001696575_01138; GCA_001696575_01139; GCA_001696575_01140; GCA_001696575_01141; GCA_001696575_01142; GCA_001696575_01143; GCA_001696575_01144; GCA_001696575_01145; GCA_001696575_01147; GCA_001696575_01148; GCA_001696575_01149; GCA_001696575_01150; GCA_001696575_01151
Mixed, incl. Phage portal protein, and Site-specific DNA-methyltransferase (adenine-specific) activity: GCA_001696575_01141; GCA_001696575_01142; GCA_001696575_01143; GCA_001696575_01144; GCA_001696575_01145; GCA_001696575_01147; GCA_001696575_01148; GCA_001696575_01149; GCA_001696575_01150; GCA_001696575_01151
Mixed, incl. Phage portal protein, and Site-specific DNA-methyltransferase (adenine-specific) activity: GCA_001696575_01141; GCA_001696575_01142; GCA_001696575_01143; GCA_001696575_01144; GCA_001696575_01145
Uridine nucleosidase activity, and Carbohydrate kinase PfkB: GCA_001696575_01231; A33O_08141; rbsK; A33O_17564; psuG
Mixed, incl. Phosphoprotein phosphatase activity: GCA_001696575_01147; GCA_001696575_01148; GCA_001696575_01149; GCA_001696575_01150; GCA_001696575_01151
Uncharacterized: GCA_001696575_01133; GCA_001696575_01134; GCA_001696575_01135; GCA_001696575_01136; GCA_001696575_01137; GCA_001696575_01138; GCA_001696575_01139; GCA_001696575_01140
Mixed, incl. PIN domain, and YGGT family: A33O_16135; A33O_16140; A33O_16145; A33O_16155; GCA_001696575_02784; GCA_001696575_02786; GCA_001696575_02787
